AGORA2 Aeromonas veronii TH0426: Fatty acid synthesis (part 2 of 2)
Organism: Aeromonas veronii TH0426
110 reactions and 21 genes.

59. 3-oxoacyl-[acyl-carrier-protein] synthase (n-C12:0), EC 2.3.1.41
   Decanoyl-ACP (n-C10:0ACP) + proton + Malonyl-[acyl-carrier protein] → 3-Oxododecanoyl-[acyl-carrier protein] + acyl carrier protein + Carbon dioxide  (cytosol)
   Genes: ((Aeromonas_veronii_TH0426__.RAST.CDS.1969 or Aeromonas_veronii_TH0426__.RAST.CDS.3536 or Aeromonas_veronii_TH0426__.RAST.CDS.3856) and Aeromonas_veronii_TH0426__.RAST.CDS.1965) or Aeromonas_veronii_TH0426__.RAST.CDS.1715

60. 3-oxoacyl-[acyl-carrier-protein] reductase (n-C12:0), EC 1.1.1.100
   3-Oxododecanoyl-[acyl-carrier protein] + proton + Nicotinamide adenine dinucleotide phosphate - reduced ⇌ (R)-3-Hydroxydodecanoyl-[acyl-carrier protein] + Nicotinamide adenine dinucleotide phosphate  (cytosol)
   Genes: Aeromonas_veronii_TH0426__.RAST.CDS.803 or Aeromonas_veronii_TH0426__.RAST.CDS.1967 or Aeromonas_veronii_TH0426__.RAST.CDS.1939 or Aeromonas_veronii_TH0426__.RAST.CDS.3274 or Aeromonas_veronii_TH0426__.RAST.CDS.4106

61. 12-methyl-tridecanoyl-ACPmalonyl-[acyl-carrier-protein] C-acyltransferase (decarboxylating), EC 2.3.1.41
   12-methyl-tridecanoyl-ACP + proton + Malonyl-[acyl-carrier protein] → 14-methyl-3-oxo-pentadecanoyl-ACP + acyl carrier protein + Carbon dioxide  (cytosol)
   Genes: Aeromonas_veronii_TH0426__.RAST.CDS.1965 and (Aeromonas_veronii_TH0426__.RAST.CDS.1969 or Aeromonas_veronii_TH0426__.RAST.CDS.3536 or Aeromonas_veronii_TH0426__.RAST.CDS.3856)

62. 14-methyl-3-oxo-pentadecanoyl-ACPNADP+ oxidoreductase, EC 1.1.1.100
   14-methyl-3-oxo-pentadecanoyl-ACP + proton + Nicotinamide adenine dinucleotide phosphate - reduced ⇌ 14-methyl-3-hydroxy-pentadecanoyl-ACP + Nicotinamide adenine dinucleotide phosphate  (cytosol)
   Genes: Aeromonas_veronii_TH0426__.RAST.CDS.803 or Aeromonas_veronii_TH0426__.RAST.CDS.1967 or Aeromonas_veronii_TH0426__.RAST.CDS.1939 or Aeromonas_veronii_TH0426__.RAST.CDS.3274 or Aeromonas_veronii_TH0426__.RAST.CDS.4106

63. 3-oxoacyl-[acyl-carrier-protein] synthase (n-C16:0), EC 2.3.1.41
   proton + Malonyl-[acyl-carrier protein] + Myristoyl-ACP (n-C14:0ACP) → 3-Oxohexadecanoyl-[acyl-carrier protein] + acyl carrier protein + Carbon dioxide  (cytosol)
   Genes: ((Aeromonas_veronii_TH0426__.RAST.CDS.1969 or Aeromonas_veronii_TH0426__.RAST.CDS.3536 or Aeromonas_veronii_TH0426__.RAST.CDS.3856) and Aeromonas_veronii_TH0426__.RAST.CDS.1965) or Aeromonas_veronii_TH0426__.RAST.CDS.1715

64. 3-oxoacyl-[acyl-carrier-protein] reductase (n-C16:0), EC 1.1.1.100
   3-Oxohexadecanoyl-[acyl-carrier protein] + proton + Nicotinamide adenine dinucleotide phosphate - reduced ⇌ R-3-hydroxypalmitoyl-[acyl-carrier protein] + Nicotinamide adenine dinucleotide phosphate  (cytosol)
   Genes: Aeromonas_veronii_TH0426__.RAST.CDS.1967 or Aeromonas_veronii_TH0426__.RAST.CDS.1939 or Aeromonas_veronii_TH0426__.RAST.CDS.803 or Aeromonas_veronii_TH0426__.RAST.CDS.4106 or Aeromonas_veronii_TH0426__.RAST.CDS.3274

65. 3-oxoacyl-[acyl-carrier-protein] synthase (n-C18:0), EC 2.3.1.41
   proton + Malonyl-[acyl-carrier protein] + Palmitoyl-ACP (n-C16:0ACP) → 3-Oxooctadecanoyl-[acyl-carrier protein] + acyl carrier protein + Carbon dioxide  (cytosol)
   Genes: (Aeromonas_veronii_TH0426__.RAST.CDS.1969 or Aeromonas_veronii_TH0426__.RAST.CDS.3856 or Aeromonas_veronii_TH0426__.RAST.CDS.3536) and Aeromonas_veronii_TH0426__.RAST.CDS.1965

66. 3-oxoacyl-[acyl-carrier-protein] reductase (n-C18:0), EC 1.1.1.100
   3-Oxooctadecanoyl-[acyl-carrier protein] + proton + Nicotinamide adenine dinucleotide phosphate - reduced ⇌ (R)-3-Hydroxyoctadecanoyl-[acyl-carrier protein] + Nicotinamide adenine dinucleotide phosphate  (cytosol)
   Genes: Aeromonas_veronii_TH0426__.RAST.CDS.803 or Aeromonas_veronii_TH0426__.RAST.CDS.1967 or Aeromonas_veronii_TH0426__.RAST.CDS.1939 or Aeromonas_veronii_TH0426__.RAST.CDS.3274 or Aeromonas_veronii_TH0426__.RAST.CDS.4106

67. 2-methylpropionyl-ACPmalonyl-[acyl-carrier-protein] C-acyltransferase (decarboxylating), EC 2.3.1.41
   2-methylpropionyl-ACP,isobutyryl-ACP + proton + Malonyl-[acyl-carrier protein] → 4-methyl-3-oxo-pentanoyl-ACP + acyl carrier protein + Carbon dioxide  (cytosol)
   Genes: (Aeromonas_veronii_TH0426__.RAST.CDS.1969 or Aeromonas_veronii_TH0426__.RAST.CDS.3856 or Aeromonas_veronii_TH0426__.RAST.CDS.3536) and Aeromonas_veronii_TH0426__.RAST.CDS.1965

68. 4-methyl-3-oxo-pentanoyl-ACPNADP+ oxidoreductase, EC 1.1.1.100
   4-methyl-3-oxo-pentanoyl-ACP + proton + Nicotinamide adenine dinucleotide phosphate - reduced ⇌ 4-methyl-3-hydroxy-pentanoyl-ACP + Nicotinamide adenine dinucleotide phosphate  (cytosol)
   Genes: Aeromonas_veronii_TH0426__.RAST.CDS.803 or Aeromonas_veronii_TH0426__.RAST.CDS.1967 or Aeromonas_veronii_TH0426__.RAST.CDS.1939 or Aeromonas_veronii_TH0426__.RAST.CDS.3274 or Aeromonas_veronii_TH0426__.RAST.CDS.4106

69. 3-methylbutanoyl-ACPmalonyl-[acyl-carrier-protein] C-acyltransferase (decarboxylating), EC 2.3.1.41
   3-methylbutanoyl-ACP,isovaleryl-ACP + proton + Malonyl-[acyl-carrier protein] → 5-methyl-3-oxo-hexanoyl-ACP + acyl carrier protein + Carbon dioxide  (cytosol)
   Genes: Aeromonas_veronii_TH0426__.RAST.CDS.1965 and (Aeromonas_veronii_TH0426__.RAST.CDS.1969 or Aeromonas_veronii_TH0426__.RAST.CDS.3536 or Aeromonas_veronii_TH0426__.RAST.CDS.3856)

70. 5-methyl-3-oxo-hexanoyl-ACPNADP+ oxidoreductase, EC 1.1.1.100
   5-methyl-3-oxo-hexanoyl-ACP + proton + Nicotinamide adenine dinucleotide phosphate - reduced ⇌ 5-methyl-3-hydroxy-hexanoyl-ACP + Nicotinamide adenine dinucleotide phosphate  (cytosol)
   Genes: Aeromonas_veronii_TH0426__.RAST.CDS.3274 or Aeromonas_veronii_TH0426__.RAST.CDS.4106 or Aeromonas_veronii_TH0426__.RAST.CDS.1967 or Aeromonas_veronii_TH0426__.RAST.CDS.1939 or Aeromonas_veronii_TH0426__.RAST.CDS.803

71. 5-methyl-3-hydroxy-hexanoyl-ACP hydro-lyase, EC 4.2.1.59
   5-methyl-3-hydroxy-hexanoyl-ACP → 5-methyl-trans-hex-2-enoyl-ACP + Water  (cytosol)

72. 5-methyl-trans-hex-2-enoyl-ACPNAD+ oxidoreductase (A-specific), EC 1.3.1.9
   5-methyl-trans-hex-2-enoyl-ACP + proton + Nicotinamide adenine dinucleotide - reduced → 5-methyl-hexanoyl-ACP + Nicotinamide adenine dinucleotide  (cytosol)

73. 5-methyl-hexanoyl-ACPmalonyl-[acyl-carrier-protein] C-acyltransferase (decarboxylating), EC 2.3.1.41
   5-methyl-hexanoyl-ACP + proton + Malonyl-[acyl-carrier protein] → 7-methyl-3-oxo-octanoyl-ACP + acyl carrier protein + Carbon dioxide  (cytosol)
   Genes: (Aeromonas_veronii_TH0426__.RAST.CDS.3536 or Aeromonas_veronii_TH0426__.RAST.CDS.3856 or Aeromonas_veronii_TH0426__.RAST.CDS.1969) and Aeromonas_veronii_TH0426__.RAST.CDS.1965

74. 7-methyl-3-oxo-octanoyl-ACPNADP+ oxidoreductase, EC 1.1.1.100
   7-methyl-3-oxo-octanoyl-ACP + proton + Nicotinamide adenine dinucleotide phosphate - reduced ⇌ 7-methyl-3-hydroxy-octanoyl-ACP + Nicotinamide adenine dinucleotide phosphate  (cytosol)
   Genes: Aeromonas_veronii_TH0426__.RAST.CDS.803 or Aeromonas_veronii_TH0426__.RAST.CDS.1939 or Aeromonas_veronii_TH0426__.RAST.CDS.1967 or Aeromonas_veronii_TH0426__.RAST.CDS.3274 or Aeromonas_veronii_TH0426__.RAST.CDS.4106

75. 7-methyl-3-hydroxy-octanoyl-ACP hydro-lyase, EC 4.2.1.59
   7-methyl-3-hydroxy-octanoyl-ACP → 7-methyl-trans-oct-2-enoyl-ACP + Water  (cytosol)

76. 7-methyl-trans-oct-2-enoyl-ACPNAD+ oxidoreductase (A-specific), EC 1.3.1.9
   7-methyl-trans-oct-2-enoyl-ACP + proton + Nicotinamide adenine dinucleotide - reduced → 7-methyl-octanoyl-ACP + Nicotinamide adenine dinucleotide  (cytosol)

77. 7-methyl-octanoyl-ACPmalonyl-[acyl-carrier-protein] C-acyltransferase (decarboxylating), EC 2.3.1.41
   7-methyl-octanoyl-ACP + proton + Malonyl-[acyl-carrier protein] → 9-methyl-3-oxo-decanoyl-ACP + acyl carrier protein + Carbon dioxide  (cytosol)
   Genes: (Aeromonas_veronii_TH0426__.RAST.CDS.3536 or Aeromonas_veronii_TH0426__.RAST.CDS.3856 or Aeromonas_veronii_TH0426__.RAST.CDS.1969) and Aeromonas_veronii_TH0426__.RAST.CDS.1965

78. 9-methyl-3-oxo-decanoyl-ACPNADP+ oxidoreductase, EC 1.1.1.100
   9-methyl-3-oxo-decanoyl-ACP + proton + Nicotinamide adenine dinucleotide phosphate - reduced ⇌ 9-methyl-3-hydroxy-decanoyl-ACP + Nicotinamide adenine dinucleotide phosphate  (cytosol)
   Genes: Aeromonas_veronii_TH0426__.RAST.CDS.1939 or Aeromonas_veronii_TH0426__.RAST.CDS.1967 or Aeromonas_veronii_TH0426__.RAST.CDS.803 or Aeromonas_veronii_TH0426__.RAST.CDS.3274 or Aeromonas_veronii_TH0426__.RAST.CDS.4106

79. 9-methyl-3-hydroxy-decanoyl-ACP hydro-lyase, EC 4.2.1.59
   9-methyl-3-hydroxy-decanoyl-ACP → 9-methyl-trans-dec-2-enoyl-ACP + Water  (cytosol)

80. 9-methyl-trans-dec-2-enoyl-ACPNAD+ oxidoreductase (A-specific), EC 1.3.1.9
   9-methyl-trans-dec-2-enoyl-ACP + proton + Nicotinamide adenine dinucleotide - reduced → 9-methyl-decanoyl-ACP + Nicotinamide adenine dinucleotide  (cytosol)

81. 9-methyl-decanoyl-ACPmalonyl-[acyl-carrier-protein] C-acyltransferase (decarboxylating), EC 2.3.1.41
   9-methyl-decanoyl-ACP + proton + Malonyl-[acyl-carrier protein] → 11-methyl-3-oxo-dodecanoyl-ACP + acyl carrier protein + Carbon dioxide  (cytosol)
   Genes: (Aeromonas_veronii_TH0426__.RAST.CDS.1969 or Aeromonas_veronii_TH0426__.RAST.CDS.3856 or Aeromonas_veronii_TH0426__.RAST.CDS.3536) and Aeromonas_veronii_TH0426__.RAST.CDS.1965

82. 11-methyl-3-oxo-dodecanoyl-ACPNADP+ oxidoreductase, EC 1.1.1.100
   11-methyl-3-oxo-dodecanoyl-ACP + proton + Nicotinamide adenine dinucleotide phosphate - reduced ⇌ 11-methyl-3-hydroxy-dodecanoyl-ACP + Nicotinamide adenine dinucleotide phosphate  (cytosol)
   Genes: Aeromonas_veronii_TH0426__.RAST.CDS.4106 or Aeromonas_veronii_TH0426__.RAST.CDS.3274 or Aeromonas_veronii_TH0426__.RAST.CDS.803 or Aeromonas_veronii_TH0426__.RAST.CDS.1967 or Aeromonas_veronii_TH0426__.RAST.CDS.1939

83. 11-methyl-3-hydroxy-dodecanoyl-ACP hydro-lyase, EC 4.2.1.59
   11-methyl-3-hydroxy-dodecanoyl-ACP → 11-methyl-trans-dodec-2-enoyl-ACP + Water  (cytosol)

84. 11-methyl-trans-dodec-2-enoyl-ACPNAD+ oxidoreductase (A-specific), EC 1.3.1.9
   11-methyl-trans-dodec-2-enoyl-ACP + proton + Nicotinamide adenine dinucleotide - reduced → 11-methyl-dodecanoyl-ACP + Nicotinamide adenine dinucleotide  (cytosol)

85. 4-methyl-3-oxo-hexanoyl-ACPmalonyl-[acyl-carrier-protein] C-acyltransferase (decarboxylating), EC 2.3.1.41
   2-methylbutanoyl-ACP,2-methylbutyryl-ACP + proton + Malonyl-[acyl-carrier protein] → 4-methyl-3-oxo-hexanoyl-ACP + acyl carrier protein + Carbon dioxide  (cytosol)
   Genes: Aeromonas_veronii_TH0426__.RAST.CDS.1965 and (Aeromonas_veronii_TH0426__.RAST.CDS.1969 or Aeromonas_veronii_TH0426__.RAST.CDS.3856 or Aeromonas_veronii_TH0426__.RAST.CDS.3536)

86. 4-methyl-3-oxo-hexanoyl-ACPNADP+ oxidoreductase, EC 1.1.1.100
   4-methyl-3-oxo-hexanoyl-ACP + proton + Nicotinamide adenine dinucleotide phosphate - reduced ⇌ 4-methyl-3-hydroxy-hexanoyl-ACP + Nicotinamide adenine dinucleotide phosphate  (cytosol)
   Genes: Aeromonas_veronii_TH0426__.RAST.CDS.803 or Aeromonas_veronii_TH0426__.RAST.CDS.1939 or Aeromonas_veronii_TH0426__.RAST.CDS.1967 or Aeromonas_veronii_TH0426__.RAST.CDS.4106 or Aeromonas_veronii_TH0426__.RAST.CDS.3274

87. 4-methyl-3-hydroxy-hexanoyl-ACP hydro-lyase, EC 4.2.1.59
   4-methyl-3-hydroxy-hexanoyl-ACP → 4-methyl-trans-hex-2-enoyl-ACP + Water  (cytosol)

88. 4-methyl-trans-hex-2-enoyl-ACPNAD+ oxidoreductase (A-specific), EC 1.3.1.9
   4-methyl-trans-hex-2-enoyl-ACP + proton + Nicotinamide adenine dinucleotide - reduced → 4-methyl-hexanoyl-ACP + Nicotinamide adenine dinucleotide  (cytosol)

89. 4-methyl-hexanoyl-ACPmalonyl-[acyl-carrier-protein] C-acyltransferase (decarboxylating), EC 2.3.1.41
   4-methyl-hexanoyl-ACP + proton + Malonyl-[acyl-carrier protein] → 6-methyl-3-oxo-octanoyl-ACP + acyl carrier protein + Carbon dioxide  (cytosol)
   Genes: (Aeromonas_veronii_TH0426__.RAST.CDS.3856 or Aeromonas_veronii_TH0426__.RAST.CDS.3536 or Aeromonas_veronii_TH0426__.RAST.CDS.1969) and Aeromonas_veronii_TH0426__.RAST.CDS.1965

90. 6-methyl-3-oxo-octanoyl-ACPNADP+ oxidoreductase, EC 1.1.1.100
   6-methyl-3-oxo-octanoyl-ACP + proton + Nicotinamide adenine dinucleotide phosphate - reduced ⇌ 6-methyl-3-hydroxy-octanoyl-ACP + Nicotinamide adenine dinucleotide phosphate  (cytosol)
   Genes: Aeromonas_veronii_TH0426__.RAST.CDS.4106 or Aeromonas_veronii_TH0426__.RAST.CDS.3274 or Aeromonas_veronii_TH0426__.RAST.CDS.803 or Aeromonas_veronii_TH0426__.RAST.CDS.1967 or Aeromonas_veronii_TH0426__.RAST.CDS.1939

91. 6-methyl-3-hydroxy-octanoyl-ACP hydro-lyase, EC 4.2.1.59
   6-methyl-3-hydroxy-octanoyl-ACP → 6-methyl-trans-oct-2-enoyl-ACP + Water  (cytosol)

92. 6-methyl-trans-oct-2-enoyl-ACPNAD+ oxidoreductase (A-specific), EC 1.3.1.9
   6-methyl-trans-oct-2-enoyl-ACP + proton + Nicotinamide adenine dinucleotide - reduced → 6-methyl-octanoyl-ACP + Nicotinamide adenine dinucleotide  (cytosol)

93. 6-methyl-octanoyl-ACPmalonyl-[acyl-carrier-protein] C-acyltransferase (decarboxylating), EC 2.3.1.41
   6-methyl-octanoyl-ACP + proton + Malonyl-[acyl-carrier protein] → 8-methyl-3-oxo-decanoyl-ACP + acyl carrier protein + Carbon dioxide  (cytosol)
   Genes: (Aeromonas_veronii_TH0426__.RAST.CDS.1969 or Aeromonas_veronii_TH0426__.RAST.CDS.3856 or Aeromonas_veronii_TH0426__.RAST.CDS.3536) and Aeromonas_veronii_TH0426__.RAST.CDS.1965

94. 8-methyl-3-oxo-decanoyl-ACPNADP+ oxidoreductase, EC 1.1.1.100
   8-methyl-3-oxo-decanoyl-ACP + proton + Nicotinamide adenine dinucleotide phosphate - reduced ⇌ 8-methyl-3-hydroxy-decanoyl-ACP + Nicotinamide adenine dinucleotide phosphate  (cytosol)
   Genes: Aeromonas_veronii_TH0426__.RAST.CDS.1967 or Aeromonas_veronii_TH0426__.RAST.CDS.1939 or Aeromonas_veronii_TH0426__.RAST.CDS.803 or Aeromonas_veronii_TH0426__.RAST.CDS.4106 or Aeromonas_veronii_TH0426__.RAST.CDS.3274

95. 8-methyl-3-hydroxy-decanoyl-ACP hydro-lyase, EC 4.2.1.59
   8-methyl-3-hydroxy-decanoyl-ACP → 8-methyl-trans-dec-2-enoyl-ACP + Water  (cytosol)

96. 8-methyl-trans-dec-2-enoyl-ACPNAD+ oxidoreductase (A-specific), EC 1.3.1.9
   8-methyl-trans-dec-2-enoyl-ACP + proton + Nicotinamide adenine dinucleotide - reduced → 8-methyl-decanoyl-ACP + Nicotinamide adenine dinucleotide  (cytosol)

97. 8-methyl-decanoyl-ACPmalonyl-[acyl-carrier-protein] C-acyltransferase (decarboxylating), EC 2.3.1.41
   8-methyl-decanoyl-ACP + proton + Malonyl-[acyl-carrier protein] → 10-methyl-3-oxo-dodecanoyl-ACP + acyl carrier protein + Carbon dioxide  (cytosol)
   Genes: Aeromonas_veronii_TH0426__.RAST.CDS.1965 and (Aeromonas_veronii_TH0426__.RAST.CDS.1969 or Aeromonas_veronii_TH0426__.RAST.CDS.3856 or Aeromonas_veronii_TH0426__.RAST.CDS.3536)

98. 10-methyl-3-oxo-dodecanoyl-ACPNADP+ oxidoreductase, EC 1.1.1.100
   10-methyl-3-oxo-dodecanoyl-ACP + proton + Nicotinamide adenine dinucleotide phosphate - reduced ⇌ 10-methyl-3-hydroxy-dodecanoyl-ACP + Nicotinamide adenine dinucleotide phosphate  (cytosol)
   Genes: Aeromonas_veronii_TH0426__.RAST.CDS.3274 or Aeromonas_veronii_TH0426__.RAST.CDS.4106 or Aeromonas_veronii_TH0426__.RAST.CDS.1967 or Aeromonas_veronii_TH0426__.RAST.CDS.1939 or Aeromonas_veronii_TH0426__.RAST.CDS.803

99. 4-methyl-pentanoyl-ACPmalonyl-[acyl-carrier-protein] C-acyltransferase (decarboxylating), EC 2.3.1.41
   4-methyl-pentanoyl-ACP + proton + Malonyl-[acyl-carrier protein] → 6-methyl-3-oxo-heptanoyl-ACP + acyl carrier protein + Carbon dioxide  (cytosol)
   Genes: Aeromonas_veronii_TH0426__.RAST.CDS.1965 and (Aeromonas_veronii_TH0426__.RAST.CDS.3856 or Aeromonas_veronii_TH0426__.RAST.CDS.3536 or Aeromonas_veronii_TH0426__.RAST.CDS.1969)

100. 6-methyl-3-oxo-heptanoyl-ACPNADP+ oxidoreductase, EC 1.1.1.100
   6-methyl-3-oxo-heptanoyl-ACP + proton + Nicotinamide adenine dinucleotide phosphate - reduced ⇌ 6-methyl-3-hydroxy-heptanoyl-ACP + Nicotinamide adenine dinucleotide phosphate  (cytosol)
   Genes: Aeromonas_veronii_TH0426__.RAST.CDS.3274 or Aeromonas_veronii_TH0426__.RAST.CDS.4106 or Aeromonas_veronii_TH0426__.RAST.CDS.1967 or Aeromonas_veronii_TH0426__.RAST.CDS.1939 or Aeromonas_veronii_TH0426__.RAST.CDS.803

101. 3-oxoacyl-[acyl-carrier-protein] synthase (n-C6:0), EC 2.3.1.41
   Butyryl-ACP (n-C4:0ACP) + proton + Malonyl-[acyl-carrier protein] → 3-Oxohexanoyl-[acyl-carrier protein] + acyl carrier protein + Carbon dioxide  (cytosol)
   Genes: (Aeromonas_veronii_TH0426__.RAST.CDS.1965 and (Aeromonas_veronii_TH0426__.RAST.CDS.3536 or Aeromonas_veronii_TH0426__.RAST.CDS.3856 or Aeromonas_veronii_TH0426__.RAST.CDS.1969)) or Aeromonas_veronii_TH0426__.RAST.CDS.1715

102. 3-oxoacyl-[acyl-carrier-protein] reductase (n-C6:0), EC 1.1.1.100
   3-Oxohexanoyl-[acyl-carrier protein] + proton + Nicotinamide adenine dinucleotide phosphate - reduced ⇌ (R)-3-Hydroxyhexanoyl-[acyl-carrier protein] + Nicotinamide adenine dinucleotide phosphate  (cytosol)
   Genes: Aeromonas_veronii_TH0426__.RAST.CDS.4106 or Aeromonas_veronii_TH0426__.RAST.CDS.3274 or Aeromonas_veronii_TH0426__.RAST.CDS.803 or Aeromonas_veronii_TH0426__.RAST.CDS.1939 or Aeromonas_veronii_TH0426__.RAST.CDS.1967

103. 6-methyl-heptanoyl-ACPmalonyl-[acyl-carrier-protein] C-acyltransferase (decarboxylating), EC 2.3.1.41
   6-methyl-heptanoyl-ACP + proton + Malonyl-[acyl-carrier protein] → 8-methyl-3-oxo-nonanoyl-ACP + acyl carrier protein + Carbon dioxide  (cytosol)
   Genes: Aeromonas_veronii_TH0426__.RAST.CDS.1965 and (Aeromonas_veronii_TH0426__.RAST.CDS.1969 or Aeromonas_veronii_TH0426__.RAST.CDS.3856 or Aeromonas_veronii_TH0426__.RAST.CDS.3536)

104. 8-methyl-3-oxo-nonanoyl-ACPNADP+ oxidoreductase, EC 1.1.1.100
   8-methyl-3-oxo-nonanoyl-ACP + proton + Nicotinamide adenine dinucleotide phosphate - reduced ⇌ 8-methyl-3-hydroxy-nonanoyl-ACP + Nicotinamide adenine dinucleotide phosphate  (cytosol)
   Genes: Aeromonas_veronii_TH0426__.RAST.CDS.4106 or Aeromonas_veronii_TH0426__.RAST.CDS.3274 or Aeromonas_veronii_TH0426__.RAST.CDS.1939 or Aeromonas_veronii_TH0426__.RAST.CDS.1967 or Aeromonas_veronii_TH0426__.RAST.CDS.803

105. 3-oxoacyl-[acyl-carrier-protein] synthase (n-C8:0), EC 2.3.1.41
   proton + Hexanoyl-ACP (n-C6:0ACP) + Malonyl-[acyl-carrier protein] → 3-Oxooctanoyl-[acyl-carrier protein] + acyl carrier protein + Carbon dioxide  (cytosol)
   Genes: ((Aeromonas_veronii_TH0426__.RAST.CDS.1969 or Aeromonas_veronii_TH0426__.RAST.CDS.3536 or Aeromonas_veronii_TH0426__.RAST.CDS.3856) and Aeromonas_veronii_TH0426__.RAST.CDS.1965) or Aeromonas_veronii_TH0426__.RAST.CDS.1715

106. 3-oxoacyl-[acyl-carrier-protein] reductase (n-C8:0), EC 1.1.1.100
   3-Oxooctanoyl-[acyl-carrier protein] + proton + Nicotinamide adenine dinucleotide phosphate - reduced ⇌ (R)-3-Hydroxyoctanoyl-[acyl-carrier protein] + Nicotinamide adenine dinucleotide phosphate  (cytosol)
   Genes: Aeromonas_veronii_TH0426__.RAST.CDS.3274 or Aeromonas_veronii_TH0426__.RAST.CDS.4106 or Aeromonas_veronii_TH0426__.RAST.CDS.1967 or Aeromonas_veronii_TH0426__.RAST.CDS.1939 or Aeromonas_veronii_TH0426__.RAST.CDS.803

107. 8-methyl-nonanoyl-ACPmalonyl-[acyl-carrier-protein] C-acyltransferase (decarboxylating), EC 2.3.1.41
   8-methyl-nonanoyl-ACP + proton + Malonyl-[acyl-carrier protein] → 10-methyl-3-oxo-undecanoyl-ACP + acyl carrier protein + Carbon dioxide  (cytosol)
   Genes: Aeromonas_veronii_TH0426__.RAST.CDS.1965 and (Aeromonas_veronii_TH0426__.RAST.CDS.3856 or Aeromonas_veronii_TH0426__.RAST.CDS.3536 or Aeromonas_veronii_TH0426__.RAST.CDS.1969)

108. 10-methyl-3-oxo-undecanoyl-ACPNADP+ oxidoreductase, EC 1.1.1.100
   10-methyl-3-oxo-undecanoyl-ACP + proton + Nicotinamide adenine dinucleotide phosphate - reduced ⇌ 10-methyl-3-hydroxy-undecanoyl-ACP + Nicotinamide adenine dinucleotide phosphate  (cytosol)
   Genes: Aeromonas_veronii_TH0426__.RAST.CDS.3274 or Aeromonas_veronii_TH0426__.RAST.CDS.4106 or Aeromonas_veronii_TH0426__.RAST.CDS.803 or Aeromonas_veronii_TH0426__.RAST.CDS.1939 or Aeromonas_veronii_TH0426__.RAST.CDS.1967

109. beta-ketoacyl-ACP synthase, EC 2.3.1.41
   Acetyl-ACP + proton + Malonyl-[acyl-carrier protein] → acyl carrier protein + Acetoacetyl-ACP + Carbon dioxide  (cytosol)
   Genes: (Aeromonas_veronii_TH0426__.RAST.CDS.1965 and (Aeromonas_veronii_TH0426__.RAST.CDS.3856 or Aeromonas_veronii_TH0426__.RAST.CDS.3536 or Aeromonas_veronii_TH0426__.RAST.CDS.1969)) or Aeromonas_veronii_TH0426__.RAST.CDS.1715

110. 3-oxoacyl-[acyl-carrier-protein] reductase (n-C4:0), EC 1.1.1.100
   Acetoacetyl-ACP + proton + Nicotinamide adenine dinucleotide phosphate - reduced ⇌ (3R)-3-Hydroxyacyl-[acyl-carrier protein] + Nicotinamide adenine dinucleotide phosphate  (cytosol)
   Genes: Aeromonas_veronii_TH0426__.RAST.CDS.4106 or Aeromonas_veronii_TH0426__.RAST.CDS.3274 or Aeromonas_veronii_TH0426__.RAST.CDS.803 or Aeromonas_veronii_TH0426__.RAST.CDS.1939 or Aeromonas_veronii_TH0426__.RAST.CDS.1967